A KEGG organism pathway
Organism: Cytobacillus pseudoceanisediminis (Prokaryotes > Bacteria > Bacilli > Cytobacillus)
Genes are placed on KEGG's reference pathway by orthology. The organism may not use every step.
Only part of this genome's gene assignments is listed here.

## Reactions
Acetyl-CoA <=> Acetoacetyl-CoA. 2 Acetyl-CoA <=> CoA + Acetoacetyl-CoA (R00238, EC 2.3.1.9). Catalysed by acetyl-CoA C-acetyltransferase: M5V91_14290, M5V91_23100.
2-C-Methyl-D-erythritol 4-phosphate => 4-(Cytidine 5'-diphospho)-2-C-methyl-D-erythritol. 2-C-Methyl-D-erythritol 4-phosphate + CTP <=> 4-(Cytidine 5'-diphospho)-2-C-methyl-D-erythritol + Diphosphate (R05633, EC 2.7.7.60). Catalysed by 2-C-methyl-D-erythritol 4-phosphate cytidylyltransferase: ispD (M5V91_21625).
4-(Cytidine 5'-diphospho)-2-C-methyl-D-erythritol => 2-Phospho-4-(cytidine 5'-diphospho)-2-C-methyl-D-erythritol. 4-(Cytidine 5'-diphospho)-2-C-methyl-D-erythritol + ATP <=> 2-Phospho-4-(cytidine 5'-diphospho)-2-C-methyl-D-erythritol + ADP (R05634, EC 2.7.1.148). Catalysed by 4-diphosphocytidyl-2-C-methyl-D-erythritol kinase: ispE (M5V91_21930).
trans,trans-Farnesyl diphosphate => di-trans,poly-cis-Undecaprenyl diphosphate. trans,trans-Farnesyl diphosphate + 8 Isopentenyl diphosphate <=> di-trans,poly-cis-Undecaprenyl diphosphate + 8 Diphosphate (R06447, EC 2.5.1.31). Catalysed by undecaprenyl diphosphate synthase: M5V91_11655.

The pathway described above: Terpenoid backbone biosynthesis - Cytobacillus pseudoceanisediminis
KEGG pathway cpss00900
Class: Metabolism > Metabolism of terpenoids and polyketides

Terpenoids, also known as isoprenoids, are a large class of natural products consisting of isoprene (C5) units. There are two biosynthetic pathways, the mevalonate pathway and the non-mevalonate pathway or the MEP/DOXP pathway, for the terpenoid building blocks: isopentenyl diphosphate (IPP) and dimethylallyl diphosphate (DMAPP). The action of prenyltransferases then generates higher-order building blocks: geranyl diphosphate (GPP), farsenyl diphosphate (FPP), and geranylgeranyl diphosphate (GGPP), which are the precursors of monoterpenoids (C10), sesquiterpenoids (C15), and diterpenoids (C20), respectively. Condensation of these building blocks gives rise to the precursors of sterols (C30) and carotenoids (C40). The MEP/DOXP pathway is absent in higher animals and fungi, but in green plants the MEP/DOXP and mevalonate pathways co-exist in separate cellular compartments. The MEP/DOXP pathway, operating in the plastids, is responsible for the formation of essential oil monoterpenes and linalyl acetate, some sesquiterpenes, diterpenes, and carotenoids and phytol. The mevalonate pathway, operating in the cytosol, gives rise to triterpenes, sterols, and most sesquiterpenes.
